L-isoleucine biosynthesis in Halotalea alkalilenta

Class: Amino-acid biosynthesis. Proteins placed by automatic annotation (unreviewed entries).

Sub-pathway: 2-oxobutanoate from L-threonine
Step 1 of 1: threonine ammonia-lyase (EC 4.3.1.19). Genes: ilvA (A5892_03365, A0A172YJS2)
  L-threonine = 2-oxobutanoate + NH4(+) [RHEA:22108]

Sub-pathway: L-isoleucine from 2-oxobutanoate
Step 1 of 4: acetolactate synthase (EC 2.2.1.6). Genes: A5892_19080 (A0A172YJ95), ilvH (A5892_19075, A0A172YJ99)
  2 pyruvate + H(+) = (2S)-2-acetolactate + CO2 [RHEA:25249]
Step 2 of 4: ketol-acid reductoisomerase (NADP(+)) (EC 1.1.1.86); ketol-acid reductoisomerase [NAD(P)(+)] (EC 1.1.1.383). Genes: ilvC (A5892_19070, A0A172YKM4)
  (2R)-2,3-dihydroxy-3-methylbutanoate + NADP(+) = (2S)-2-acetolactate + NADPH + H(+) [RHEA:22068]
  (2R,3R)-2,3-dihydroxy-3-methylpentanoate + NADP(+) = (S)-2-ethyl-2-hydroxy-3-oxobutanoate + NADPH + H(+) [RHEA:13493]
Step 3 of 4: dihydroxy-acid dehydratase (EC 4.2.1.9). Genes: ilvD (A5892_16730, A0A172YI88)
  (2R)-2,3-dihydroxy-3-methylbutanoate = 3-methyl-2-oxobutanoate + H2O [RHEA:24809]
  (2R,3R)-2,3-dihydroxy-3-methylpentanoate = (S)-3-methyl-2-oxopentanoate + H2O [RHEA:27694]
Step 4 of 4: branched-chain-amino-acid transaminase (EC 2.6.1.42). Genes: A5892_05630 (A0A172YCN0)
  L-valine + 2-oxoglutarate = 3-methyl-2-oxobutanoate + L-glutamate [RHEA:24813]
  L-isoleucine + 2-oxoglutarate = (S)-3-methyl-2-oxopentanoate + L-glutamate [RHEA:24801]
  L-leucine + 2-oxoglutarate = 4-methyl-2-oxopentanoate + L-glutamate [RHEA:18321]
